D-gluconate degradation in Akanthomyces lecanii RCEF 1005

Class: Carbohydrate acid metabolism. Proteins placed by automatic annotation (unreviewed entries).

Member: gluconokinase (EC 2.7.1.12). Genes: LEL_01687 (A0A162KGH9), LEL_05274 (A0A168HXZ4)
  D-gluconate + ATP = 6-phospho-D-gluconate + ADP + H(+) [RHEA:19433]
